Organism: Enterococcus rotai. Proteins placed by automatic annotation (unreviewed entries).

Member: purine-nucleoside phosphorylase (EC 2.4.2.1). Genes: ATZ35_03350 (A0A0U2WLV5)
  a purine 2'-deoxy-D-ribonucleoside + phosphate = a purine nucleobase + 2-deoxy-alpha-D-ribose 1-phosphate [RHEA:36431]

Pathway: purine nucleoside salvage (purine metabolism) in Enterococcus rotai.
